# RNA processing > RNA splicing > U2-type-intron-specific major spliceosome > U2 small nuclear ribonucleoprotein particle (snRNP) > splicing factor 3B complex > SF3B5 component

Organism: Chondrus crispus
Source: MapMan bin assignment (Mercator4 X4, Ensembl Plants 39)

Genes assigned to this bin (2):
- CHC_T00006856001 (hypothetical protein)
- CHC_T00010101001 (putative splicing factor 3B subunit 5)

Identifier: 16.4.1.2.4.5
Parent bin: RNA processing > RNA splicing > U2-type-intron-specific major spliceosome > U2 small nuclear ribonucleoprotein particle (snRNP) > splicing factor 3B complex
